Glycerophospholipid metabolism in Corynebacterium maris DSM 45190
Subsystem of EMBL GEMs Corynebacterium maris DSM 45190, a genome-scale metabolic model of Corynebacterium maris DSM 45190. It holds 70 reactions and 9 genes.
The model file names no subsystems; reactions are grouped by the subsystem or pathway that their identifiers have in BiGG, VMH, KEGG or MetaCyc, so a group may be only a fragment of its pathway.

1. 2-acyl-glycerophospho-ethanolamine acyltransferase (n-C12:0)
   2-Acyl-sn-glycero-3-phosphoethanolamine (n-C12:0) + ATP + Dodecanoate (n-C12:0) => AMP + Phosphatidylethanolamine (didodecanoyl, n-C12:0) + Diphosphate  (cytosol)

2. 2-acyl-glycerophospho-ethanolamine acyltransferase (n-C14:0)
   2-Acyl-sn-glycero-3-phosphoethanolamine (n-C14:0) + ATP + Tetradecanoate (n-C14:0) => AMP + Phosphatidylethanolamine (ditetradecanoyl, n-C14:0) + Diphosphate  (cytosol)

3. 2-acyl-glycerophospho-ethanolamine acyltransferase (n-C14:1)
   2-Acyl-sn-glycero-3-phosphoethanolamine (n-C14:1) + ATP + Tetradecenoate (n-C14:1) => AMP + Phosphatidylethanolamine (ditetradec-7-enoyl, n-C14:1) + Diphosphate  (cytosol)

4. 2-acyl-glycerophospho-ethanolamine acyltransferase (n-C16:1)
   2-Acyl-sn-glycero-3-phosphoethanolamine (n-C16:1) + ATP + Hexadecenoate (n-C16:1) => AMP + Phosphatidylethanolamine (dihexadec-9enoyl, n-C16:1) + Diphosphate  (cytosol)

5. 2-acyl-glycerophospho-ethanolamine acyltransferase (n-C18:1)
   2-Acyl-sn-glycero-3-phosphoethanolamine (n-C18:1) + ATP + Octadecenoate (n-C18:1) => AMP + Phosphatidylethanolamine (dioctadec-11-enoyl, n-C18:1) + Diphosphate  (cytosol)

6. 2-acyl-glycerophospho-glycerol acyltransferase (n-C14:1)
   2-Acyl-sn-glycero-3-phosphoglycerol (n-C14:1) + ATP + Tetradecenoate (n-C14:1) => AMP + Phosphatidylglycerol (ditetradec-7-enoyl, n-C14:1) + Diphosphate  (cytosol)

7. 2-acyl-glycerophospho-glycerol acyltransferase (n-C16:1)
   2-Acyl-sn-glycero-3-phosphoglycerol (n-C16:1) + ATP + Hexadecenoate (n-C16:1) => AMP + Phosphatidylglycerol (dihexadec-9-enoyl, n-C16:1) + Diphosphate  (cytosol)

8. 2-acyl-glycerophospho-glycerol acyltransferase (n-C18:1)
   2-Acyl-sn-glycero-3-phosphoglycerol (n-C18:1) + ATP + Octadecenoate (n-C18:1) => AMP + Phosphatidylglycerol (dioctadec-11-enoyl, n-C18:1) + Diphosphate  (cytosol)

9. Diacylglycerol kinase (n-C18:0)
   1,2-Diacyl-sn-glycerol (dioctadecanoyl, n-C18:0) + ATP => ADP + H+ + 1,2-dioctadecanoyl-sn-glycerol 3-phosphate  (cytosol)

10. CDP-diacylglycerol synthetase (n-C18:0), EC 2.7.7.41
   CTP + H+ + 1,2-dioctadecanoyl-sn-glycerol 3-phosphate => CDP-1,2-dioctadecanoylglycerol + Diphosphate  (cytosol)
   Genes: WP_020935002.1

11. Phosphatidylglycerol synthase (n-C18:0), EC 2.7.8.5
   CDP-1,2-dioctadecanoylglycerol + Glycerol 3-phosphate => CMP + H+ + Phosphatidylglycerophosphate (dioctadecanoyl, n-C18:0)  (cytosol)

12. Phosphatidylserine syntase (n-C18:0), EC 2.7.8.8
   CDP-1,2-dioctadecanoylglycerol + L-Serine => CMP + H+ + Phosphatidylserine (dioctadecanoyl, n-C18:0)  (cytosol)

13. Phosphatidylserine decarboxylase (n-C18:0), EC 4.1.1.65
   H+ + Phosphatidylserine (dioctadecanoyl, n-C18:0) => CO2 + Phosphatidylethanolamine (dioctadecanoyl, n-C18:0)  (cytosol)

14. Lysophospholipase L2 (2-acylglycerophosphoethanolamine, n-C16:0), EC 3.1.1.5
   2-Acyl-sn-glycero-3-phosphoethanolamine (n-C16:0) + H2O => Sn-Glycero-3-phosphoethanolamine + H+ + Hexadecanoate (n-C16:0)  (cytosol)
   Genes: WP_020933832.1

15. Glycerophosphodiester phosphodiesterase (Glycerophosphoethanolamine), EC 3.1.4.46
   Sn-Glycero-3-phosphoethanolamine + H2O => Ethanolamine + Glycerol 3-phosphate + H+  (cytosol)
   Genes: WP_020935830.1

16. Glycerol-3-phosphate acyltransferase (C12:0), EC 2.3.1.15
   Dodecanoyl-ACP (n-C12:0ACP) + Glycerol 3-phosphate => 1-dodecanoyl-sn-glycerol 3-phosphate + Acyl carrier protein  (cytosol)

17. 1-tetradecanoyl-sn-glycerol 3-phosphate O-acyltransferase (n-C12:0), EC 2.3.1.51
   1-dodecanoyl-sn-glycerol 3-phosphate + Dodecanoyl-ACP (n-C12:0ACP) => Acyl carrier protein + 1,2-didodecanoyl-sn-glycerol 3-phosphate  (cytosol)

18. CDP-diacylglycerol synthetase (n-C12:0), EC 2.7.7.41
   CTP + H+ + 1,2-didodecanoyl-sn-glycerol 3-phosphate => CDP-1,2-didodecanoylglycerol + Diphosphate  (cytosol)
   Genes: WP_020935002.1

19. Phosphatidylglycerol synthase (n-C12:0), EC 2.7.8.5
   CDP-1,2-didodecanoylglycerol + Glycerol 3-phosphate => CMP + H+ + Phosphatidylglycerophosphate (didodecanoyl, n-C12:0)  (cytosol)

20. Phosphatidylglycerol phosphate phosphatase (n-C14:0), EC 3.1.3.27
   H2O + Phosphatidylglycerophosphate (didodecanoyl, n-C12:0) => Phosphatidylglycerol (didodecanoyl, n-C12:0) + Phosphate  (cytosol)

21. Glycerol-3-phosphate acyltransferase (C14:0), EC 2.3.1.15
   Glycerol 3-phosphate + Myristoyl-ACP (n-C14:0ACP) => 1-tetradecanoyl-sn-glycerol 3-phosphate + Acyl carrier protein  (cytosol)

22. 1-tetradecanoyl-sn-glycerol 3-phosphate O-acyltransferase (n-C14:0), EC 2.3.1.51
   1-tetradecanoyl-sn-glycerol 3-phosphate + Myristoyl-ACP (n-C14:0ACP) => Acyl carrier protein + 1,2-ditetradecanoyl-sn-glycerol 3-phosphate  (cytosol)

23. CDP-diacylglycerol synthetase (n-C14:0), EC 2.7.7.41
   CTP + H+ + 1,2-ditetradecanoyl-sn-glycerol 3-phosphate => CDP-1,2-ditetradecanoylglycerol + Diphosphate  (cytosol)
   Genes: WP_020935002.1

24. Phosphatidylglycerol synthase (n-C14:0)
   CDP-1,2-ditetradecanoylglycerol + Glycerol 3-phosphate => CMP + H+ + Phosphatidylglycerophosphate (ditetradecanoyl, n-C14:0)  (cytosol)

25. Phosphatidylglycerol phosphate phosphatase (n-C14:0)
   H2O + Phosphatidylglycerophosphate (ditetradecanoyl, n-C14:0) => Phosphatidylglycerol (ditetradecanoyl, n-C14:0) + Phosphate  (cytosol)

26. Glycerol-3-phosphate acyltransferase (C16:0), EC 2.3.1.15
   Glycerol 3-phosphate + Palmitoyl-ACP (n-C16:0ACP) => 1-hexadecanoyl-sn-glycerol 3-phosphate + Acyl carrier protein  (cytosol)

27. 1-hexadecanoyl-sn-glycerol 3-phosphate O-acyltransferase (n-C16:0), EC 2.3.1.51
   1-hexadecanoyl-sn-glycerol 3-phosphate + Palmitoyl-ACP (n-C16:0ACP) => Acyl carrier protein + 1,2-dihexadecanoyl-sn-glycerol 3-phosphate  (cytosol)
   Genes: WP_020935184.1

28. CDP-diacylglycerol synthetase (n-C16:0), EC 2.7.7.41
   CTP + H+ + 1,2-dihexadecanoyl-sn-glycerol 3-phosphate => CDP-1,2-dihexadecanoylglycerol + Diphosphate  (cytosol)
   Genes: WP_020935002.1 or WP_020935035.1

29. Phosphatidylglycerol synthase (n-C16:0), EC 2.7.8.5
   CDP-1,2-dihexadecanoylglycerol + Glycerol 3-phosphate => CMP + H+ + Phosphatidylglycerophosphate (dihexadecanoyl, n-C16:0)  (cytosol)
   Genes: WP_041631835.1

30. Phosphatidylglycerol phosphate phosphatase (n-C16:0), EC 3.1.3.27
   H2O + Phosphatidylglycerophosphate (dihexadecanoyl, n-C16:0) => Phosphatidylglycerol (dihexadecanoyl, n-C16:0) + Phosphate  (cytosol)

31. Phosphatidylserine syntase (n-C16:0), EC 2.7.8.8
   CDP-1,2-dihexadecanoylglycerol + L-Serine => CMP + H+ + Phosphatidylserine (dihexadecanoyl, n-C16:0)  (cytosol)

32. Phosphatidylserine decarboxylase (n-C16:0), EC 4.1.1.65
   H+ + Phosphatidylserine (dihexadecanoyl, n-C16:0) => CO2 + Phosphatidylethanolamine (dihexadecanoyl, n-C16:0)  (cytosol)

33. Glycerol-3-phosphate acyltransferase (C18:0), EC 2.3.1.15
   Glycerol 3-phosphate + Octadecanoyl-ACP (n-C18:0ACP) => 1-octadecanoyl-sn-glycerol 3-phosphate + Acyl carrier protein  (cytosol)

34. 1-octadecanoyl-sn-glycerol 3-phosphate O-acyltransferase (n-C18:0), EC 2.3.1.51
   1-octadecanoyl-sn-glycerol 3-phosphate + Octadecanoyl-ACP (n-C18:0ACP) => Acyl carrier protein + 1,2-dioctadecanoyl-sn-glycerol 3-phosphate  (cytosol)

35. Glycerol-3-phosphate dehydrogenase (NAD), EC 1.1.1.94
   Glycerol 3-phosphate + NAD+ <=> Dihydroxyacetone phosphate + H+ + NADH  (cytosol)
   Genes: WP_020934636.1

36. Lysophospholipase L2 (2-acylglycerophosphoethanolamine, n-C18:0), EC 3.1.1.5
   2-Acyl-sn-glycero-3-phosphoethanolamine (n-C18:0) + H2O => Sn-Glycero-3-phosphoethanolamine + H+ + Octadecanoate (n-C18:0)  (cytosol)
   Genes: WP_020933832.1

37. 2-acyl-glycerophospho-glycerol acyltransferase (n-C18:0)
   2-Acyl-sn-glycero-3-phosphoglycerol (n-C18:0) + ATP + Octadecanoate (n-C18:0) => AMP + Phosphatidylglycerol (dioctadecanoyl, n-C18:0) + Diphosphate  (cytosol)

38. Phosphatidylglycerol phosphate phosphatase (periplasm, n-C16:0), EC 3.1.3.27
   H2O + Phosphatidylglycerophosphate (dihexadecanoyl, n-C16:0) => Phosphatidylglycerol (dihexadecanoyl, n-C16:0) + Phosphate  (periplasm)

39. Cardiolipin synthase (periplasmic, n-C16:0)
   2 Phosphatidylglycerol (dihexadecanoyl, n-C16:0) <=> Cardiolipin (tetrahexadecanoyl, n-C16:0) + Glycerol  (periplasm)
   Genes: WP_020935697.1 or WP_041631681.1

40. Cardiolipin hydrolase (periplasm, n-C16:0)
   Cardiolipin (tetrahexadecanoyl, n-C16:0) + H2O => H+ + 1,2-dihexadecanoyl-sn-glycerol 3-phosphate + Phosphatidylglycerol (dihexadecanoyl, n-C16:0)  (periplasm)

41. Phospholipase A2 (phosphatidate, n-C16:0) (periplasm), EC 3.1.1.4
   H2O + 1,2-dihexadecanoyl-sn-glycerol 3-phosphate => 1-hexadecanoyl-sn-glycerol 3-phosphate + H+ + Hexadecanoate (n-C16:0)  (periplasm)

42. Lysophospholipase L1 (2-acylglycerophosphotidate, n-C16:0) (periplasm), EC 3.1.1.5
   1-hexadecanoyl-sn-glycerol 3-phosphate + H2O => Glycerol 3-phosphate + H+ + Hexadecanoate (n-C16:0)  (periplasm)

43. Cardiolipin synthase (periplasmic, n-C12:0)
   2 Phosphatidylglycerol (didodecanoyl, n-C12:0) <=> Cardiolipin (tetradodecanoyl, n-C12:0) + Glycerol  (periplasm)
   Genes: WP_020935697.1 or WP_041631681.1

44. Cardiolipin hydrolase (periplasm, n-C12:0)
   Cardiolipin (tetradodecanoyl, n-C12:0) + H2O => H+ + 1,2-didodecanoyl-sn-glycerol 3-phosphate + Phosphatidylglycerol (didodecanoyl, n-C12:0)  (periplasm)

45. Phospholipase A2 (phosphatidate, n-C12:0) (periplasm), EC 3.1.1.4
   H2O + 1,2-didodecanoyl-sn-glycerol 3-phosphate => 1-dodecanoyl-sn-glycerol 3-phosphate + Dodecanoate (n-C12:0) + H+  (periplasm)

46. Lysophospholipase L1 (2-acylglycerophosphotidate, n-C12:0) (periplasm), EC 3.1.1.5
   1-dodecanoyl-sn-glycerol 3-phosphate + H2O => Dodecanoate (n-C12:0) + Glycerol 3-phosphate + H+  (periplasm)

47. Cardiolipin synthase (periplasmic, n-C14:0)
   2 Phosphatidylglycerol (ditetradecanoyl, n-C14:0) <=> Cardiolipin (tetratetradecanoyl, n-C14:0) + Glycerol  (periplasm)
   Genes: WP_020935697.1

48. Cardiolipin hydrolase (periplasm, n-C14:0)
   Cardiolipin (tetratetradecanoyl, n-C14:0) + H2O => H+ + 1,2-ditetradecanoyl-sn-glycerol 3-phosphate + Phosphatidylglycerol (ditetradecanoyl, n-C14:0)  (periplasm)

49. Phospholipase A2 (phosphatidate, n-C14:0) (periplasm), EC 3.1.1.4
   H2O + 1,2-ditetradecanoyl-sn-glycerol 3-phosphate => 1-tetradecanoyl-sn-glycerol 3-phosphate + H+ + Tetradecanoate (n-C14:0)  (periplasm)

50. Lysophospholipase L1 (2-acylglycerophosphotidate, n-C14:0) (periplasm), EC 3.1.1.5
   1-tetradecanoyl-sn-glycerol 3-phosphate + H2O => Glycerol 3-phosphate + H+ + Tetradecanoate (n-C14:0)  (periplasm)

51. Cardiolipin synthase (periplasmic, n-C18:0)
   2 Phosphatidylglycerol (dioctadecanoyl, n-C18:0) <=> Cardiolipin (tetraoctadecanoyl, n-C18:0) + Glycerol  (periplasm)
   Genes: WP_020935697.1 or WP_041631681.1

52. Cardiolipin hydrolase (periplasm, n-C18:0)
   Cardiolipin (tetraoctadecanoyl, n-C18:0) + H2O => H+ + 1,2-dioctadecanoyl-sn-glycerol 3-phosphate + Phosphatidylglycerol (dioctadecanoyl, n-C18:0)  (periplasm)

53. Phosphatidate phosphatase (periplasmic, n-C18:0)
   H2O + 1,2-dioctadecanoyl-sn-glycerol 3-phosphate => 1,2-Diacyl-sn-glycerol (dioctadecanoyl, n-C18:0) + Phosphate  (periplasm)

54. Phospholipase A1 (phosphatidylglycerol, n-C18:0) (periplasm)
   H2O + Phosphatidylglycerol (dioctadecanoyl, n-C18:0) => 2-Acyl-sn-glycero-3-phosphoglycerol (n-C18:0) + H+ + Octadecanoate (n-C18:0)  (periplasm)

55. Phosphatidylglycerol phosphate phosphatase (periplasm, n-C18:0), EC 3.1.3.27
   H2O + Phosphatidylglycerophosphate (dioctadecanoyl, n-C18:0) => Phosphatidylglycerol (dioctadecanoyl, n-C18:0) + Phosphate  (periplasm)

56. Phospholipase A1 (phosphatidylethanolamine, n-C12:0) (periplasm)
   H2O + Phosphatidylethanolamine (didodecanoyl, n-C12:0) => 2-Acyl-sn-glycero-3-phosphoethanolamine (n-C12:0) + Dodecanoate (n-C12:0) + H+  (periplasm)

57. Phospholipase A1 (phosphatidylethanolamine, n-C14:0) (periplasm)
   H2O + Phosphatidylethanolamine (ditetradecanoyl, n-C14:0) => 2-Acyl-sn-glycero-3-phosphoethanolamine (n-C14:0) + H+ + Tetradecanoate (n-C14:0)  (periplasm)

58. Phospholipase A1 (phosphatidylethanolamine, n-C14:1) (periplasm)
   H2O + Phosphatidylethanolamine (ditetradec-7-enoyl, n-C14:1) => 2-Acyl-sn-glycero-3-phosphoethanolamine (n-C14:1) + H+ + Tetradecenoate (n-C14:1)  (periplasm)

59. Phospholipase A1 (phosphatidylethanolamine, n-C16:0) (periplasm), EC 3.1.1.32
   H2O + Phosphatidylethanolamine (dihexadecanoyl, n-C16:0) => 2-Acyl-sn-glycero-3-phosphoethanolamine (n-C16:0) + H+ + Hexadecanoate (n-C16:0)  (periplasm)

60. Phospholipase A1 (phosphatidylethanolamine, n-C16:1) (periplasm)
   H2O + Phosphatidylethanolamine (dihexadec-9enoyl, n-C16:1) => 2-Acyl-sn-glycero-3-phosphoethanolamine (n-C16:1) + H+ + Hexadecenoate (n-C16:1)  (periplasm)

61. Phospholipase A1 (phosphatidylethanolamine, n-C18:0) (periplasm), EC 3.1.1.32
   H2O + Phosphatidylethanolamine (dioctadecanoyl, n-C18:0) => 2-Acyl-sn-glycero-3-phosphoethanolamine (n-C18:0) + H+ + Octadecanoate (n-C18:0)  (periplasm)

62. Phospholipase A1 (phosphatidylethanolamine, n-C18:1) (periplasm)
   H2O + Phosphatidylethanolamine (dioctadec-11-enoyl, n-C18:1) => 2-Acyl-sn-glycero-3-phosphoethanolamine (n-C18:1) + H+ + Octadecenoate (n-C18:1)  (periplasm)

63. Phospholipase A1 (phosphatidylglycerol, n-C14:1) (periplasm)
   H2O + Phosphatidylglycerol (ditetradec-7-enoyl, n-C14:1) => 2-Acyl-sn-glycero-3-phosphoglycerol (n-C14:1) + H+ + Tetradecenoate (n-C14:1)  (periplasm)

64. Phospholipase A1 (phosphatidylglycerol, n-C16:1) (periplasm)
   H2O + Phosphatidylglycerol (dihexadec-9-enoyl, n-C16:1) => 2-Acyl-sn-glycero-3-phosphoglycerol (n-C16:1) + H+ + Hexadecenoate (n-C16:1)  (periplasm)

65. Phospholipase A1 (phosphatidylglycerol, n-C18:1) (periplasm)
   H2O + Phosphatidylglycerol (dioctadec-11-enoyl, n-C18:1) => 2-Acyl-sn-glycero-3-phosphoglycerol (n-C18:1) + H+ + Octadecenoate (n-C18:1)  (periplasm)

66. Sulfite reductase
   5 H+ + 3 NADH + Sulfite => 3 H2O + Hydrogen sulfide + 3 NAD+  (cytosol)

67. CDP-Diacylglycerol pyrophostatase (C16:0, C19:0)
   H2O + Cdp diacylglycerol (C16:0, C19:0) => CMP + 2 H+ + 1,2-sn-glycerol 3-phosphate  (cytosol)

68. CDP-diacylglycerol synthetase (C16:0, C19:0)
   CTP + H+ + 1,2-sn-glycerol 3-phosphate => Diphosphate + Cdp diacylglycerol (C16:0, C19:0)  (cytosol)
   Genes: WP_020935035.1

69. CDAPPA190
   H2O + Cdp diacylglycerol (C19:0, C19:0) => CMP + 2 H+ + 1,2-sn-glycerol 3-phosphate  (cytosol)

70. DASYN190190
   CTP + H+ + 1,2-sn-glycerol 3-phosphate => Diphosphate + Cdp diacylglycerol (C19:0, C19:0)  (cytosol)
   Genes: WP_020935035.1

Genes: WP_020935184.1, WP_020935697.1, WP_041631681.1, WP_020935002.1, WP_020935035.1, WP_020934636.1, WP_020935830.1, WP_020933832.1, WP_041631835.1